Organism: Setaria viridis
Source: MapMan bin assignment (PLAZA 5.0)

Dehydrogenase (3):
LOC117857155, LOC117864129, LOC117838564

MapMan bin: Nutrient uptake > nitrogen assimilation > glutamate deamination
Identifier: 25.1.5
Parent bin: Nutrient uptake > nitrogen assimilation
Child terms with annotated genes: Nutrient uptake > nitrogen assimilation > glutamate deamination > glutamate dehydrogenase (3)
